EMBL GEMs Rhizobacter gummiphilus NS21: Glycerophospholipid metabolism (part 1 of 2)
Organism: Rhizobacter gummiphilus NS21
201 reactions and 28 genes.
The model file names no subsystems; reactions are grouped by the subsystem or pathway that their identifiers have in BiGG, VMH, KEGG or MetaCyc, so a group may be only a fragment of its pathway.

- Dodecanoyl-ACP (n-C12:0ACP) + H+ + Phosphate → Acyl carrier protein + Dodecanoly-phosphate (n-C12:0) in the cytosol. Acyl-(acyl carrier protein):phosphate acyltransferase (C12:0), encoded by WP_056664864.1 and WP_085752924.1.
- Dodecanoly-phosphate (n-C12:0) + Glycerol 3-phosphate → 1-dodecanoyl-sn-glycerol 3-phosphate + H+ + Phosphate in the cytosol. Acyl-phosphate:glycerol-3-phosphate acyltransferase (C12:0), encoded by WP_085752222.1.
- 1-dodecanoyl-sn-glycerol 3-phosphate + Dodecanoyl-ACP (n-C12:0ACP) → Acyl carrier protein + 1,2-didodecanoyl-sn-glycerol 3-phosphate in the cytosol. 1-tetradecanoyl-sn-glycerol 3-phosphate O-acyltransferase (n-C12:0) (EC 2.3.1.51), encoded by WP_085752739.1.
- CTP + H+ + 1,2-didodecanoyl-sn-glycerol 3-phosphate → CDP-1,2-didodecanoylglycerol + Diphosphate in the cytosol. CDP-diacylglycerol synthetase (n-C12:0) (EC 2.7.7.41), encoded by WP_085751016.1 or WP_085752740.1.
- CDP-1,2-didodecanoylglycerol + Glycerol 3-phosphate → CMP + H+ + Phosphatidylglycerophosphate (didodecanoyl, n-C12:0) in the cytosol. Phosphatidylglycerol synthase (n-C12:0) (EC 2.7.8.5), encoded by WP_085751664.1.
- H2O + Phosphatidylglycerophosphate (didodecanoyl, n-C12:0) → Phosphatidylglycerol (didodecanoyl, n-C12:0) + Phosphate in the cytosol. Phosphatidylglycerol phosphate phosphatase (n-C14:0) (EC 3.1.3.27), encoded by WP_085753529.1.
- CDP-1,2-didodecanoylglycerol + L-Serine → CMP + H+ + Phosphatidylserine (didodecanoyl, n-C12:0) in the cytosol. Phosphatidylserine syntase (n-C12:0) (EC 2.7.8.8), encoded by WP_085750616.1.
- H+ + Phosphatidylserine (didodecanoyl, n-C12:0) → CO2 + Phosphatidylethanolamine (didodecanoyl, n-C12:0) in the cytosol. Phosphatidylserine decarboxylase (n-C12:0) (EC 4.1.1.65), encoded by WP_085753450.1.
- H2O + 1,2-didodecanoyl-sn-glycerol 3-phosphate → 1,2-Diacyl-sn-glycerol (didodecanoyl, n-C12:0) + Phosphate in the cytosol. Phosphatidate phosphatase (n-C12:0), no gene assigned.
- 1,2-Diacyl-sn-glycerol (didodecanoyl, n-C12:0) + ATP → ADP + H+ + 1,2-didodecanoyl-sn-glycerol 3-phosphate in the cytosol. Diacylglycerol kinase (n-C12:0), encoded by WP_085750609.1.
- H+ + Myristoyl-ACP (n-C14:0ACP) + Phosphate → Acyl carrier protein + Tetradecanoyl-phosphate (n-C14:0) in the cytosol. Acyl-(acyl carrier protein):phosphate acyltransferase (C14:0), encoded by WP_056664864.1 and WP_085752924.1.
- Glycerol 3-phosphate + Tetradecanoyl-phosphate (n-C14:0) → 1-tetradecanoyl-sn-glycerol 3-phosphate + H+ + Phosphate in the cytosol. Acyl-phosphate:glycerol-3-phosphate acyltransferase (C14:0), encoded by WP_085752222.1.
- 1-tetradecanoyl-sn-glycerol 3-phosphate + Myristoyl-ACP (n-C14:0ACP) → Acyl carrier protein + 1,2-ditetradecanoyl-sn-glycerol 3-phosphate in the cytosol. 1-tetradecanoyl-sn-glycerol 3-phosphate O-acyltransferase (n-C14:0) (EC 2.3.1.51), encoded by WP_085752739.1.
- CTP + H+ + 1,2-ditetradecanoyl-sn-glycerol 3-phosphate → CDP-1,2-ditetradecanoylglycerol + Diphosphate in the cytosol. CDP-diacylglycerol synthetase (n-C14:0) (EC 2.7.7.41), encoded by WP_085752740.1.
- CDP-1,2-ditetradecanoylglycerol + Glycerol 3-phosphate → CMP + H+ + Phosphatidylglycerophosphate (ditetradecanoyl, n-C14:0) in the cytosol. Phosphatidylglycerol synthase (n-C14:0), encoded by WP_085751664.1.
- H2O + Phosphatidylglycerophosphate (ditetradecanoyl, n-C14:0) → Phosphatidylglycerol (ditetradecanoyl, n-C14:0) + Phosphate in the cytosol. Phosphatidylglycerol phosphate phosphatase (n-C14:0), encoded by WP_085753529.1.
- CDP-1,2-ditetradecanoylglycerol + L-Serine → CMP + H+ + Phosphatidylserine (ditetradecanoyl, n-C14:0) in the cytosol. Phosphatidylserine syntase (n-C14:0), no gene assigned.
- H+ + Phosphatidylserine (ditetradecanoyl, n-C14:0) → CO2 + Phosphatidylethanolamine (ditetradecanoyl, n-C14:0) in the cytosol. Phosphatidylserine decarboxylase (n-C14:0), encoded by WP_085753450.1.
- H2O + 1,2-ditetradecanoyl-sn-glycerol 3-phosphate → 1,2-Diacyl-sn-glycerol (ditetradecanoyl, n-C14:0) + Phosphate in the cytosol. Phosphatidate phosphatase (n-C14:0), no gene assigned.
- 1,2-Diacyl-sn-glycerol (ditetradecanoyl, n-C14:0) + ATP → ADP + H+ + 1,2-ditetradecanoyl-sn-glycerol 3-phosphate in the cytosol. Diacylglycerol kinase (n-C14:0), encoded by WP_085750609.1.
- H+ + Phosphate + Cis-tetradec-7-enoyl-[acyl-carrier protein] (n-C14:1) → Acyl carrier protein + Tetradecanoyl-phosphate (n-C14:1) in the cytosol. Acyl-(acyl carrier protein):phosphate acyltransferase (C14:1), encoded by WP_056664864.1 and WP_085752924.1.
- Glycerol 3-phosphate + Tetradecanoyl-phosphate (n-C14:1) → 1-tetradec-7-enoyl-sn-glycerol 3-phosphate + H+ + Phosphate in the cytosol. Acyl-phosphate:glycerol-3-phosphate acyltransferase (C14:1), encoded by WP_085752222.1.
- 1-tetradec-7-enoyl-sn-glycerol 3-phosphate + Cis-tetradec-7-enoyl-[acyl-carrier protein] (n-C14:1) → Acyl carrier protein + 1,2-ditetradec-7-enoyl-sn-glycerol 3-phosphate in the cytosol. 1-tetradec-7-enoyl-sn-glycerol 3-phosphate O-acyltransferase (n-C14:1) (EC 2.3.1.51), encoded by WP_085752739.1.
- CTP + H+ + 1,2-ditetradec-7-enoyl-sn-glycerol 3-phosphate → CDP-1,2-ditetradec-7-enoylglycerol + Diphosphate in the cytosol. CDP-diacylglycerol synthetase (n-C14:1) (EC 2.7.7.41), encoded by WP_085752740.1.
- CDP-1,2-ditetradec-7-enoylglycerol + Glycerol 3-phosphate → CMP + H+ + Phosphatidylglycerophosphate (ditetradec-7-enoyl, n-C14:1) in the cytosol. Phosphatidylglycerol synthase (n-C14:1), encoded by WP_085751664.1.
- H2O + Phosphatidylglycerophosphate (ditetradec-7-enoyl, n-C14:1) → Phosphatidylglycerol (ditetradec-7-enoyl, n-C14:1) + Phosphate in the cytosol. Phosphatidylglycerol phosphate phosphatase (n-C14:1), encoded by WP_085753529.1.
- CDP-1,2-ditetradec-7-enoylglycerol + L-Serine → CMP + H+ + Phosphatidylserine (ditetradec-7-enoyl, n-C14:1) in the cytosol. Phosphatidylserine syntase (n-C14:1), no gene assigned.
- H+ + Phosphatidylserine (ditetradec-7-enoyl, n-C14:1) → CO2 + Phosphatidylethanolamine (ditetradec-7-enoyl, n-C14:1) in the cytosol. Phosphatidylserine decarboxylase (n-C14:1), encoded by WP_085753450.1.
- H2O + 1,2-ditetradec-7-enoyl-sn-glycerol 3-phosphate → 1,2-Diacyl-sn-glycerol (ditetradec-7-enoyl, n-C14:1) + Phosphate in the cytosol. Phosphatidate phosphatase (n-C14:1), no gene assigned.
- 1,2-Diacyl-sn-glycerol (ditetradec-7-enoyl, n-C14:1) + ATP → ADP + H+ + 1,2-ditetradec-7-enoyl-sn-glycerol 3-phosphate in the cytosol. Diacylglycerol kinase (n-C14:1), encoded by WP_085750609.1.
- H+ + Palmitoyl-ACP (n-C16:0ACP) + Phosphate → Acyl carrier protein + Hexadecanoyl-phosphate (n-C16:0) in the cytosol. Acyl-(acyl carrier protein):phosphate acyltransferase (C16:0), encoded by WP_056664864.1 and WP_085752924.1.
- Glycerol 3-phosphate + Hexadecanoyl-phosphate (n-C16:0) → 1-hexadecanoyl-sn-glycerol 3-phosphate + H+ + Phosphate in the cytosol. Acyl-phosphate:glycerol-3-phosphate acyltransferase (C16:0), encoded by WP_085752222.1.
- 1-hexadecanoyl-sn-glycerol 3-phosphate + Palmitoyl-ACP (n-C16:0ACP) → Acyl carrier protein + 1,2-dihexadecanoyl-sn-glycerol 3-phosphate in the cytosol. 1-hexadecanoyl-sn-glycerol 3-phosphate O-acyltransferase (n-C16:0) (EC 2.3.1.51), encoded by WP_085751966.1 or WP_085752739.1 or WP_085754307.1.
- CTP + H+ + 1,2-dihexadecanoyl-sn-glycerol 3-phosphate → CDP-1,2-dihexadecanoylglycerol + Diphosphate in the cytosol. CDP-diacylglycerol synthetase (n-C16:0) (EC 2.7.7.41), encoded by WP_085751016.1 or WP_085752740.1.
- CDP-1,2-dihexadecanoylglycerol + Myo-Inositol → CMP + H+ + Phosphatidyl 1D myo inositol in the cytosol. CDPPT160, no gene assigned.
- CDP-1,2-dihexadecanoylglycerol + Glycerol 3-phosphate → CMP + H+ + Phosphatidylglycerophosphate (dihexadecanoyl, n-C16:0) in the cytosol. Phosphatidylglycerol synthase (n-C16:0) (EC 2.7.8.5), encoded by WP_085751664.1.
- H2O + Phosphatidylglycerophosphate (dihexadecanoyl, n-C16:0) → Phosphatidylglycerol (dihexadecanoyl, n-C16:0) + Phosphate in the cytosol. Phosphatidylglycerol phosphate phosphatase (n-C16:0) (EC 3.1.3.27), encoded by WP_085753529.1.
- CDP-1,2-dihexadecanoylglycerol + L-Serine → CMP + H+ + Phosphatidylserine (dihexadecanoyl, n-C16:0) in the cytosol. Phosphatidylserine syntase (n-C16:0) (EC 2.7.8.8), encoded by WP_085750616.1.
- H+ + Phosphatidylserine (dihexadecanoyl, n-C16:0) → CO2 + Phosphatidylethanolamine (dihexadecanoyl, n-C16:0) in the cytosol. Phosphatidylserine decarboxylase (n-C16:0) (EC 4.1.1.65), encoded by WP_085753450.1.
- H2O + 1,2-dihexadecanoyl-sn-glycerol 3-phosphate → 1,2-Diacyl-sn-glycerol (dihexadecanoyl, n-C16:0) + Phosphate in the cytosol. Phosphatidate phosphatase (n-C16:0) (EC 3.1.3.4), encoded by WP_085753179.1.
- 1,2-Diacyl-sn-glycerol (dihexadecanoyl, n-C16:0) + ATP → ADP + H+ + 1,2-dihexadecanoyl-sn-glycerol 3-phosphate in the cytosol. Diacylglycerol kinase (n-C16:0) (EC 2.7.1.107), encoded by WP_085750609.1.
- H+ + Cis-hexadec-9-enoyl-[acyl-carrier protein] (n-C16:1) + Phosphate → Acyl carrier protein + Hexadecanoyl-phosphate (n-C16:1) in the cytosol. Acyl-(acyl carrier protein):phosphate acyltransferase (C16:1), encoded by WP_056664864.1 and WP_085752924.1.
- Glycerol 3-phosphate + Hexadecanoyl-phosphate (n-C16:1) → 1-hexadec-9-enoyl-sn-glycerol 3-phosphate + H+ + Phosphate in the cytosol. Acyl-phosphate:glycerol-3-phosphate acyltransferase (C16:1), encoded by WP_085752222.1.
- 1-hexadec-9-enoyl-sn-glycerol 3-phosphate + Cis-hexadec-9-enoyl-[acyl-carrier protein] (n-C16:1) → Acyl carrier protein + 1,2-dihexadec-9-enoyl-sn-glycerol 3-phosphate in the cytosol. 1-hexadec-7-enoyl-sn-glycerol 3-phosphate O-acyltransferase (n-C16:1) (EC 2.3.1.51), encoded by WP_085752739.1.
- CTP + H+ + 1,2-dihexadec-9-enoyl-sn-glycerol 3-phosphate → CDP-1,2-dihexadec-9-enoylglycerol + Diphosphate in the cytosol. CDP-diacylglycerol synthetase (n-C16:1) (EC 2.7.7.41), encoded by WP_085751016.1 or WP_085752740.1.
- CDP-1,2-dihexadec-9-enoylglycerol + Glycerol 3-phosphate → CMP + H+ + Phosphatidylglycerophosphate (dihexadec-9-enoyl, n-C16:1) in the cytosol. Phosphatidylglycerol synthase (n-C16:1) (EC 2.7.8.5), encoded by WP_085751664.1.
- H2O + Phosphatidylglycerophosphate (dihexadec-9-enoyl, n-C16:1) → Phosphatidylglycerol (dihexadec-9-enoyl, n-C16:1) + Phosphate in the cytosol. Phosphatidylglycerol phosphate phosphatase (n-C16:1) (EC 3.1.3.27), encoded by WP_085753529.1.
- CDP-1,2-dihexadec-9-enoylglycerol + L-Serine → CMP + H+ + Phosphatidylserine (dihexadec-9-enoyl, n-C16:1) in the cytosol. Phosphatidylserine syntase (n-C16:1) (EC 2.7.8.8), encoded by WP_085750616.1.
- H+ + Phosphatidylserine (dihexadec-9-enoyl, n-C16:1) → CO2 + Phosphatidylethanolamine (dihexadec-9enoyl, n-C16:1) in the cytosol. Phosphatidylserine decarboxylase (n-C16:1) (EC 4.1.1.65), encoded by WP_085753450.1.
- H+ + Octadecanoyl-ACP (n-C18:0ACP) + Phosphate → Acyl carrier protein + Octadecanoyl-phosphate (n-C18:0) in the cytosol. Acyl-(acyl carrier protein):phosphate acyltransferase (C18:0), encoded by WP_056664864.1 and WP_085752924.1.
- Glycerol 3-phosphate + Octadecanoyl-phosphate (n-C18:0) → 1-octadecanoyl-sn-glycerol 3-phosphate + H+ + Phosphate in the cytosol. Acyl-phosphate:glycerol-3-phosphate acyltransferase (C18:0), encoded by WP_085752222.1.
- 1-octadecanoyl-sn-glycerol 3-phosphate + Octadecanoyl-ACP (n-C18:0ACP) → Acyl carrier protein + 1,2-dioctadecanoyl-sn-glycerol 3-phosphate in the cytosol. 1-octadecanoyl-sn-glycerol 3-phosphate O-acyltransferase (n-C18:0) (EC 2.3.1.51), encoded by WP_085752739.1.
- CTP + H+ + 1,2-dioctadecanoyl-sn-glycerol 3-phosphate → CDP-1,2-dioctadecanoylglycerol + Diphosphate in the cytosol. CDP-diacylglycerol synthetase (n-C18:0) (EC 2.7.7.41), encoded by WP_085751016.1 or WP_085752740.1.
- CDP-1,2-dioctadecanoylglycerol + Glycerol 3-phosphate → CMP + H+ + Phosphatidylglycerophosphate (dioctadecanoyl, n-C18:0) in the cytosol. Phosphatidylglycerol synthase (n-C18:0) (EC 2.7.8.5), encoded by WP_085751664.1.
- H2O + Phosphatidylglycerophosphate (dioctadecanoyl, n-C18:0) → Phosphatidylglycerol (dioctadecanoyl, n-C18:0) + Phosphate in the cytosol. Phosphatidylglycerol phosphate phosphatase (n-C18:0) (EC 3.1.3.27), encoded by WP_085753529.1.
- CDP-1,2-dioctadecanoylglycerol + L-Serine → CMP + H+ + Phosphatidylserine (dioctadecanoyl, n-C18:0) in the cytosol. Phosphatidylserine syntase (n-C18:0) (EC 2.7.8.8), encoded by WP_085750616.1.
- H+ + Phosphatidylserine (dioctadecanoyl, n-C18:0) → CO2 + Phosphatidylethanolamine (dioctadecanoyl, n-C18:0) in the cytosol. Phosphatidylserine decarboxylase (n-C18:0) (EC 4.1.1.65), encoded by WP_085753450.1.
- H2O + 1,2-dioctadecanoyl-sn-glycerol 3-phosphate → 1,2-Diacyl-sn-glycerol (dioctadecanoyl, n-C18:0) + Phosphate in the cytosol. Phosphatidate phosphatase (n-C18:0), no gene assigned.
- 1,2-Diacyl-sn-glycerol (dioctadecanoyl, n-C18:0) + ATP → ADP + H+ + 1,2-dioctadecanoyl-sn-glycerol 3-phosphate in the cytosol. Diacylglycerol kinase (n-C18:0), encoded by WP_085750609.1.
- H+ + Cis-octadec-11-enoyl-[acyl-carrier protein] (n-C18:1) + Phosphate → Acyl carrier protein + Octadecanoyl-phosphate (n-C18:1) in the cytosol. Acyl-(acyl carrier protein):phosphate acyltransferase (C18:1), encoded by WP_056664864.1 and WP_085752924.1.
- Glycerol 3-phosphate + Octadecanoyl-phosphate (n-C18:1) → 1-octadec-11-enoyl-sn-glycerol 3-phosphate + H+ + Phosphate in the cytosol. Acyl-phosphate:glycerol-3-phosphate acyltransferase (C18:1), encoded by WP_085752222.1.
- 1-octadec-11-enoyl-sn-glycerol 3-phosphate + Cis-octadec-11-enoyl-[acyl-carrier protein] (n-C18:1) → Acyl carrier protein + 1,2-dioctadec-11-enoyl-sn-glycerol 3-phosphate in the cytosol. 1-octadec-7-enoyl-sn-glycerol 3-phosphate O-acyltransferase (n-C18:1) (EC 2.3.1.51), encoded by WP_085752739.1.
- CTP + H+ + 1,2-dioctadec-11-enoyl-sn-glycerol 3-phosphate → CDP-1,2-dioctadec-11-enoylglycerol + Diphosphate in the cytosol. CDP-diacylglycerol synthetase (n-C18:1) (EC 2.7.7.41), encoded by WP_085751016.1 or WP_085752740.1.
- CDP-1,2-dioctadec-11-enoylglycerol + Glycerol 3-phosphate → CMP + H+ + Phosphatidylglycerophosphate (dioctadec-11-enoyl, n-C18:1) in the cytosol. Phosphatidylglycerol synthase (n-C18:1) (EC 2.7.8.5), encoded by WP_085751664.1.
- H2O + Phosphatidylglycerophosphate (dioctadec-11-enoyl, n-C18:1) → Phosphatidylglycerol (dioctadec-11-enoyl, n-C18:1) + Phosphate in the cytosol. Phosphatidylglycerol phosphate phosphatase (n-C18:1) (EC 3.1.3.27), encoded by WP_085753529.1.
- CDP-1,2-dioctadec-11-enoylglycerol + L-Serine → CMP + H+ + Phosphatidylserine (dioctadec-11-enoyl, n-C18:1) in the cytosol. Phosphatidylserine syntase (n-C18:1) (EC 2.7.8.8), encoded by WP_085750616.1.
- H+ + Phosphatidylserine (dioctadec-11-enoyl, n-C18:1) → CO2 + Phosphatidylethanolamine (dioctadec-11-enoyl, n-C18:1) in the cytosol. Phosphatidylserine decarboxylase (n-C18:1) (EC 4.1.1.65), encoded by WP_085753450.1.
- H2O + 1,2-dioctadec-11-enoyl-sn-glycerol 3-phosphate → 1,2-Diacyl-sn-glycerol (dioctadec-11-enoyl, n-C18:1) + Phosphate in the cytosol. Phosphatidate phosphatase (n-C18:1), no gene assigned.
- 1,2-Diacyl-sn-glycerol (dioctadec-11-enoyl, n-C18:1) + ATP → ADP + H+ + 1,2-dioctadec-11-enoyl-sn-glycerol 3-phosphate in the cytosol. Diacylglycerol kinase (n-C18:1), encoded by WP_085750609.1.
- 1,2-Diacyl-sn-glycerol (dihexadec-9-enoyl, n-C16:1) + ATP → ADP + H+ + 1,2-dihexadec-9-enoyl-sn-glycerol 3-phosphate in the cytosol. Diacylglycerol kinase (n-C16:1), encoded by WP_085750609.1.
- Sn-Glycero-3-phosphocholine + H2O → Choline + Glycerol 3-phosphate + H+ in the cytosol. Glycerophosphodiester phosphodiesterase (Glycerophosphocholine) (EC 3.1.4.46), encoded by WP_085750923.1 or WP_085752547.1.
- Glycerol 3-phosphate + NAD+ ⇌ Dihydroxyacetone phosphate + H+ + NADH in the cytosol. Glycerol-3-phosphate dehydrogenase (NAD) (EC 1.1.1.94), encoded by WP_085750903.1 or WP_085752994.1.
- Dihydroxyacetone phosphate + H+ + NADPH → Glycerol 3-phosphate + NADP+ in the cytosol. Glycerol-3-phosphate dehydrogenase (NADP) (EC 1.1.1.94), encoded by WP_085752994.1.
- Sn-Glycero-3-phosphocholine + H2O → Choline + Glycerol 3-phosphate + H+ in the periplasm. Glycerophosphodiester phosphodiesterase (Glycerophosphocholine) (EC 3.1.4.46), encoded by WP_085750923.1.
- Glycerophosphoserine + H2O → Glycerol 3-phosphate + H+ + L-Serine in the cytosol. Glycerophosphodiester phosphodiesterase (Glycerophosphoserine) (EC 3.1.4.46), encoded by WP_085750923.1 or WP_085752547.1.
- Glycerophosphoserine + H2O → Glycerol 3-phosphate + H+ + L-Serine in the periplasm. Glycerophosphodiester phosphodiesterase (Glycerophosphoserine) (EC 3.1.4.46), encoded by WP_085750923.1.
- Sn-Glycero-3-phospho-1-inositol + H2O → Glycerol 3-phosphate + H+ + Myo-Inositol in the cytosol. Glycerophosphodiester phosphodiesterase (Glycerophosphoinositol) (EC 3.1.4.44), encoded by WP_085750923.1 or WP_085752547.1.
- Sn-Glycero-3-phospho-1-inositol + H2O → Glycerol 3-phosphate + H+ + Myo-Inositol in the periplasm. Glycerophosphodiester phosphodiesterase (Glycerophosphoinositol) (EC 3.1.4.44), encoded by WP_085750923.1.
- 2-dodecanoyl-sn-glycerol 3-phosphate + H2O → Dodecanoate (n-C12:0) + Glycerol 3-phosphate + 2 H+ in the cytosol. Lysophospholipase L2 (2-acylglycerophosphotidate, n-C12:0) (EC 3.1.1.5), encoded by WP_085752736.1.
- 2-Acyl-sn-glycero-3-phosphoethanolamine (n-C12:0) + ATP + Dodecanoate (n-C12:0) → AMP + Phosphatidylethanolamine (didodecanoyl, n-C12:0) + Diphosphate in the cytosol. 2-acyl-glycerophospho-ethanolamine acyltransferase (n-C12:0), encoded by WP_085753371.1 or WP_085753901.1.
- 2-Acyl-sn-glycero-3-phosphoglycerol (n-C12:0) + ATP + Dodecanoate (n-C12:0) → AMP + Phosphatidylglycerol (didodecanoyl, n-C12:0) + Diphosphate in the cytosol. 2-acyl-glycerophospho-glycerol acyltransferase (n-C12:0), encoded by WP_085753371.1 or WP_085753901.1.
- 2-tetradecanoyl-sn-glycerol 3-phosphate + H2O → Glycerol 3-phosphate + 2 H+ + Tetradecanoate (n-C14:0) in the cytosol. Lysophospholipase L2 (2-acylglycerophosphotidate, n-C14:0) (EC 3.1.1.5), encoded by WP_085752736.1.
- 2-Acyl-sn-glycero-3-phosphoethanolamine (n-C14:0) + ATP + Tetradecanoate (n-C14:0) → AMP + Phosphatidylethanolamine (ditetradecanoyl, n-C14:0) + Diphosphate in the cytosol. 2-acyl-glycerophospho-ethanolamine acyltransferase (n-C14:0), encoded by WP_085753371.1 or WP_085753901.1.
- 2-Acyl-sn-glycero-3-phosphoglycerol (n-C14:0) + ATP + Tetradecanoate (n-C14:0) → AMP + Phosphatidylglycerol (ditetradecanoyl, n-C14:0) + Diphosphate in the cytosol. 2-acyl-glycerophospho-glycerol acyltransferase (n-C14:0), encoded by WP_085753371.1 or WP_085753901.1.
- 2-tetradec-7-enoyl-sn-glycerol 3-phosphate + H2O → Glycerol 3-phosphate + 2 H+ + Tetradecenoate (n-C14:1) in the cytosol. Lysophospholipase L2 (2-acylglycerophosphotidate, n-C14:1) (EC 3.1.1.5), encoded by WP_085752736.1.
- 2-Acyl-sn-glycero-3-phosphoethanolamine (n-C14:1) + ATP + Tetradecenoate (n-C14:1) → AMP + Phosphatidylethanolamine (ditetradec-7-enoyl, n-C14:1) + Diphosphate in the cytosol. 2-acyl-glycerophospho-ethanolamine acyltransferase (n-C14:1), encoded by WP_085753371.1 or WP_085753901.1.
- 2-Acyl-sn-glycero-3-phosphoglycerol (n-C14:1) + ATP + Tetradecenoate (n-C14:1) → AMP + Phosphatidylglycerol (ditetradec-7-enoyl, n-C14:1) + Diphosphate in the cytosol. 2-acyl-glycerophospho-glycerol acyltransferase (n-C14:1), encoded by WP_085753371.1 or WP_085753901.1.
- 2-hexadecanoyl-sn-glycerol 3-phosphate + H2O → Glycerol 3-phosphate + 2 H+ + Hexadecanoate (n-C16:0) in the cytosol. Lysophospholipase L2 (2-acylglycerophosphotidate, n-C16:0) (EC 3.1.1.5), encoded by WP_085752736.1.
- 2-Acyl-sn-glycero-3-phosphoethanolamine (n-C16:0) + ATP + Hexadecanoate (n-C16:0) → AMP + Phosphatidylethanolamine (dihexadecanoyl, n-C16:0) + Diphosphate in the cytosol. 2-acyl-glycerophospho-ethanolamine acyltransferase (n-C16:0) (EC 2.3.1.40), encoded by WP_085753371.1 or WP_085753901.1.
- 2-Acyl-sn-glycero-3-phosphoglycerol (n-C16:0) + ATP + Hexadecanoate (n-C16:0) → AMP + Phosphatidylglycerol (dihexadecanoyl, n-C16:0) + Diphosphate in the cytosol. 2-acyl-glycerophospho-glycerol acyltransferase (n-C16:0), encoded by WP_085753371.1 or WP_085753901.1.
- 2-hexadec-9-enoyl-sn-glycerol 3-phosphate + H2O → Glycerol 3-phosphate + 2 H+ + Hexadecenoate (n-C16:1) in the cytosol. Lysophospholipase L2 (2-acylglycerophosphotidate, n-C16:1), encoded by WP_085752736.1.
- 2-Acyl-sn-glycero-3-phosphoethanolamine (n-C16:1) + ATP + Hexadecenoate (n-C16:1) → AMP + Phosphatidylethanolamine (dihexadec-9enoyl, n-C16:1) + Diphosphate in the cytosol. 2-acyl-glycerophospho-ethanolamine acyltransferase (n-C16:1), encoded by WP_085753371.1 or WP_085753901.1.
- 2-Acyl-sn-glycero-3-phosphoglycerol (n-C16:1) + ATP + Hexadecenoate (n-C16:1) → AMP + Phosphatidylglycerol (dihexadec-9-enoyl, n-C16:1) + Diphosphate in the cytosol. 2-acyl-glycerophospho-glycerol acyltransferase (n-C16:1), encoded by WP_085753371.1 or WP_085753901.1.
- 2-octadecanoyl-sn-glycerol 3-phosphate + H2O → Glycerol 3-phosphate + 2 H+ + Octadecanoate (n-C18:0) in the cytosol. Lysophospholipase L2 (2-acylglycerophosphotidate, n-C18:0) (EC 3.1.1.5), encoded by WP_085752736.1.
- 2-Acyl-sn-glycero-3-phosphoethanolamine (n-C18:0) + ATP + Octadecanoate (n-C18:0) → AMP + Phosphatidylethanolamine (dioctadecanoyl, n-C18:0) + Diphosphate in the cytosol. 2-acyl-glycerophospho-ethanolamine acyltransferase (n-C18:0) (EC 2.3.1.40), encoded by WP_085753371.1 or WP_085753901.1.
- 2-Acyl-sn-glycero-3-phosphoglycerol (n-C18:0) + ATP + Octadecanoate (n-C18:0) → AMP + Phosphatidylglycerol (dioctadecanoyl, n-C18:0) + Diphosphate in the cytosol. 2-acyl-glycerophospho-glycerol acyltransferase (n-C18:0), encoded by WP_085753371.1 or WP_085753901.1.
- 2-octadec-11-enoyl-sn-glycerol 3-phosphate + H2O → Glycerol 3-phosphate + 2 H+ + Octadecenoate (n-C18:1) in the cytosol. Lysophospholipase L2 (2-acylglycerophosphotidate, n-C18:1), encoded by WP_085752736.1.
- 2-Acyl-sn-glycero-3-phosphoethanolamine (n-C18:1) + ATP + Octadecenoate (n-C18:1) → AMP + Phosphatidylethanolamine (dioctadec-11-enoyl, n-C18:1) + Diphosphate in the cytosol. 2-acyl-glycerophospho-ethanolamine acyltransferase (n-C18:1), encoded by WP_085753371.1 or WP_085753901.1.
- 2-Acyl-sn-glycero-3-phosphoglycerol (n-C18:1) + ATP + Octadecenoate (n-C18:1) → AMP + Phosphatidylglycerol (dioctadec-11-enoyl, n-C18:1) + Diphosphate in the cytosol. 2-acyl-glycerophospho-glycerol acyltransferase (n-C18:1), encoded by WP_085753371.1 or WP_085753901.1.
- 2-Acyl-sn-glycero-3-phosphoethanolamine (n-C12:0) + H2O → Dodecanoate (n-C12:0) + Sn-Glycero-3-phosphoethanolamine + H+ in the cytosol. Lysophospholipase L2 (2-acylglycerophosphoethanolamine, n-C12:0), encoded by WP_085752736.1.
- Sn-Glycero-3-phosphoethanolamine + H2O → Ethanolamine + Glycerol 3-phosphate + H+ in the cytosol. Glycerophosphodiester phosphodiesterase (Glycerophosphoethanolamine) (EC 3.1.4.46), encoded by WP_085750490.1 or WP_085750923.1 or WP_085752547.1.
- 2-Acyl-sn-glycero-3-phosphoethanolamine (n-C14:0) + H2O → Sn-Glycero-3-phosphoethanolamine + H+ + Tetradecanoate (n-C14:0) in the cytosol. Lysophospholipase L2 (2-acylglycerophosphoethanolamine, n-C14:0), encoded by WP_085752736.1.
- 2-Acyl-sn-glycero-3-phosphoethanolamine (n-C14:1) + H2O → Sn-Glycero-3-phosphoethanolamine + H+ + Tetradecenoate (n-C14:1) in the cytosol. Lysophospholipase L2 (2-acylglycerophosphoethanolamine, n-C14:1), encoded by WP_085752736.1.